1D-myo-inositol hexakisphosphate biosynthesis V (from Ins(1,3,4)P3)

Organism: Setaria italica
Source: SetariaCyc table of 20230103 (computationally predicted pathway/genome database)

Reactions in order:
1. D-myo-inositol (1,3,4)-trisphosphate + ATP => H+ + D-myo-inositol (1,3,4,6)-tetrakisphosphate + ADP (EC 2.7.1.159; 2.7.1.133-RXN)
   enzyme: inositol 1,3,4-triphosphate 6 kinase, encoded by Seita.9G309100, Seita.9G481700, Seita.9G110300, Seita.9G300900, Seita.1G157400, Seita.7G082500, Seita.2G276900
2. D-myo-inositol (1,3,4,6)-tetrakisphosphate + ATP => H+ + D-myo-inositol 1,3,4,5,6-pentakisphosphate + ADP (EC 2.7.1.140; 2.7.1.140-RXN)
   enzyme: inositol 1,3,4,6-tetrakisphosphate 5-kinase, encoded by Seita.1G175900
3. D-myo-inositol (1,3,4)-trisphosphate + ATP => H+ + D-myo-inositol (1,3,4,5)-tetrakisphosphate + ADP (EC 2.7.1.159; 2.7.1.139-RXN)
   enzyme: myo-inositol polyphosphate kinase, encoded by Seita.9G309100, Seita.9G481700, Seita.9G110300, Seita.9G300900, Seita.1G157400, Seita.7G082500, Seita.2G276900
4. D-myo-inositol (1,3,4,5)-tetrakisphosphate + ATP => H+ + D-myo-inositol 1,3,4,5,6-pentakisphosphate + ADP (EC 2.7.1.151; RXN-7184)
   no enzyme is linked to this step in the database
5. ATP + D-myo-inositol 1,3,4,5,6-pentakisphosphate => ADP + phytate + H+ (EC 2.7.1.158; RXN-7163)
   enzyme: inositol-1,3,4,5,6-pentakisphosphate 2-kinase, encoded by Seita.3G025600
   follows step 2

Genes (9): Seita.9G309100, Seita.9G481700, Seita.9G110300, Seita.9G300900, Seita.1G157400, Seita.7G082500, Seita.2G276900, Seita.1G175900, Seita.3G025600

Identifier: PWY-6554
Synonyms: phytate biosynthesis
Pathway class: Phytate Biosynthesis
Linked pathways: phytate -> inositol diphosphates biosynthesis
Evidence in the reference record: computational

Summary (from the reference record of this pathway):
Summary from MetaCyc: General Background 1D-myo-inositol 1,2,3,4,5,6-hexakisphosphate (phytate, phytic acid) is one of the most prevalent forms of phosphorylated inositols in the eukaryotic cell, with a total concentration of 15-100 μM [PMID 3426614, 1684044, 8435066]. It's cellular distribution is not completely known - some of it is soluble, some is "wall-papered" around membranes, while some is bound to proteins [PMID 9838040]. In plant seeds, large amount of phytate are complexed with cations and deposited as globular inclusions in membrane-bound storage bodies [PMID 15700415]. The compound has been proposed to have a number of signaling roles, including regulation of insulin exocytosis [PMID 9114007], regulation of nuclear mRNA export [PMID 10390371, 10683435], binding of the clathrin assembly proteins AP2 and AP3 [PMID 1849645, 1371119], inhibition of clathrin cage assembly [PMID 7814377, 7829485], and inhibition of serine and threonine protein phosphatases that are thought to regulate L-type Ca2+ channels [PMID 9334307]. About This Pathway In plant cells phytate serves as a storage form of myo-inositol, phosphate and mineral nutrients for utilization during seed germination and seedling growth. It is deposited within single-membrane storage organelles referred to as protein bodies and is usually present as mixed complexes with different cations, including K+, Mg2+, Ca2+, Fe2+, and Zn2+, known as phytin [PMID 11590064, 8744268]. Although phytin only makes up about 1% of the seed weight, it may contain up to 80% of the total seed phosphorus [PMID 15700415]. Phytate is also present in other plant tissues and organs such as pollen, roots, tuber and turions in smaller quantities [PMID 14568069]. One phytate biosynthetic pathway found in plants proceeds from D-myo-inositol (1,4,5)-trisphosphate (produced by phospholipase C) as described in 1D-myo-inositol hexakisphosphate biosynthesis I (from Ins(1,4,5)P3) by a series of successive phosphorylations carried out by only two enzymes. A second, indirect pathway, has been suggested to occur via D-myo-inositol (1,3,4)-trisphosphate. The pathway is indirect because D-myo-inositol (1,3,4)-trisphosphate itself is produced from D-myo-inositol (1,4,5)-trisphosphate (see D-myo-inositol (1,3,4)-trisphosphate biosynthesis). However, once formed, D-myo-inositol (1,3,4)-trisphosphate can be phosphorylated by inositol-tetrakisphosphate 1-kinase [multifunctional] (AT5G16760.1), an enzyme that does not recognize D-myo-inositol (1,4,5)-trisphosphate as substrate [PMID 14568069]. The products of AT5G16760.1 are then phosphorylated further by the same enzymes used in 1D-myo-inositol hexakisphosphate biosynthesis I (from Ins(1,4,5)P3).
